# RNA biosynthesis > transcriptional regulation > NF-Y transcription factor complex > component NF-YC

Organism: Marchantia polymorpha
Source: MapMan bin assignment (PLAZA 5.0)

Genes assigned to this bin (3):
- Mapoly0005s0152
- Mapoly0029s0049
- Mapoly0053s0058

Identifier: 15.5.49.3
Parent bin: RNA biosynthesis > transcriptional regulation > NF-Y transcription factor complex
